Organism: Corvus moneduloides. Proteins placed by automatic annotation (unreviewed entries).

Sub-pathway: acetoacetate and fumarate from L-phenylalanine
Step 1 of 6: phenylalanine 4-monooxygenase (EC 1.14.16.1). Genes: PAH (A0A8C3DAU6)
  (6R)-L-erythro-5,6,7,8-tetrahydrobiopterin + L-phenylalanine + O2 = (4aS,6R)-4a-hydroxy-L-erythro-5,6,7,8-tetrahydrobiopterin + L-tyrosine [RHEA:20273]
Step 4 of 6: homogentisate 1,2-dioxygenase (EC 1.13.11.5). Genes: HGD (A0A8C3H058)
  homogentisate + O2 = 4-maleylacetoacetate + H(+) [RHEA:15449]
Step 5 of 6: maleylacetoacetate isomerase (EC 5.2.1.2); glutathione transferase (EC 2.5.1.18). Genes: GSTZ1 (A0A8C3DB61)
  4-maleylacetoacetate = 4-fumarylacetoacetate [RHEA:14817]
  RX + glutathione = an S-substituted glutathione + a halide anion + H(+) [RHEA:16437]
Step 6 of 6: fumarylacetoacetase (EC 3.7.1.2). Genes: FAH (A0A8C3ECV2)
  4-fumarylacetoacetate + H2O = acetoacetate + fumarate + H(+) [RHEA:10244]

Pathway: L-phenylalanine degradation (amino-acid degradation) in Corvus moneduloides.
